Protein lipoylation via endogenous pathway in Hymenobacter persicinus

Class: Protein modification. Proteins placed by automatic annotation (unreviewed entries).

Sub-pathway: protein N(6)-(lipoyl)lysine from octanoyl-[acyl-carrier-protein]
Step 1 of 2: lipoyl(octanoyl) transferase (EC 2.3.1.181). Genes: lipB (EWM57_12115, A0A4Q5LAF0)
  octanoyl-[ACP] + L-lysyl-[protein] = N(6)-octanoyl-L-lysyl-[protein] + holo-[ACP] + H(+) [RHEA:17665]
Step 2 of 2: lipoyl synthase (EC 2.8.1.8). Genes: lipA (EWM57_14390, A0A4Q5L9H7)
  [[Fe-S] cluster scaffold protein carrying a second [4Fe-4S](2+) cluster] + N(6)-octanoyl-L-lysyl-[protein] + 2 oxidized [2Fe-2S]-[ferredoxin] + 2 S-adenosyl-L-methionine + 4 H(+) = [[Fe-S] cluster scaffold protein] + N(6)-[(R)-dihydrolipoyl]-L-lysyl-[protein] + 4 Fe(3+) + 2 hydrogen sulfide + 2 5'-deoxyadenosine + 2 L-methionine + 2 reduced [2Fe-2S]-[ferredoxin] [RHEA:16585]
